Purine catabolism in Streptococcus pleomorphus DSM 20574
Subsystem of AGORA2 Streptococcus pleomorphus DSM 20574, a genome-scale metabolic model of Streptococcus pleomorphus DSM 20574, version 2.01. It holds 8 reactions and 6 genes.

- 5-amino-1-(5-phospho-D-ribosyl)imidazole-4-carboxylate + H+ => 5-amino-1-(5-phospho-D-ribosyl)imidazole + CO2 in the cytosol. 5aizc decarboxylase (EC 4.1.1.21), encoded by (g.207294.CDS.968 and unknown gene) or g.207294.CDS.968. MetaNetX MNXR81638.
- H2O + IMP => Inosine + phosphate in the cytosol. 5-Nucleotidase (IMP) (EC 3.1.3.5, 3.1.3.99), encoded by g.207294.CDS.560. Rhea 27721; KEGG R01126; MetaNetX MNXR102030.
- Inosine + phosphate <=> Hypoxanthine + alpha-D-Ribose 1-phosphate in the cytosol. Purine-Nucleoside Phosphorylase (Inosine) (EC 2.4.2.1, 2.4.2.15), encoded by g.207294.CDS.133 or g.207294.CDS.810. Rhea 27649; KEGG R01863; MetaNetX MNXR103347.
- Deoxyinosine + phosphate <=> 2-Deoxy-D-ribose 1-phosphate + Hypoxanthine in the cytosol. Purine-Nucleoside Phosphorylase (Deoxyinosine) (EC 2.4.2.1, 2.4.2.4), encoded by g.207294.CDS.810 or g.207294.CDS.133. Rhea 27753; KEGG R02748; MetaNetX MNXR103348.
- 2-deoxyadenosine + phosphate <=> 2-Deoxy-D-ribose 1-phosphate + Adenine in the cytosol. Purine-Nucleoside Phosphorylase (Deoxyadenosine) (EC 2.4.2.1), encoded by g.207294.CDS.133 or g.207294.CDS.810. Rhea 27745; KEGG R02557; MetaNetX MNXR103344.
- Deoxyguanosine + phosphate <=> 2-Deoxy-D-ribose 1-phosphate + Guanine in the cytosol. Purine-Nucleoside Phosphorylase (Deoxyguanosine) (EC 2.4.2.1, 2.4.2.4), encoded by g.207294.CDS.810 or g.207294.CDS.133. Rhea 27741; KEGG R01969; MetaNetX MNXR103346.
- Guanosine + phosphate <=> Guanine + alpha-D-Ribose 1-phosphate in the cytosol. Purine-Nucleoside Phosphorylase (Guanosine) (EC 2.4.2.1, 2.4.2.15), encoded by g.207294.CDS.810 or g.207294.CDS.133. Rhea 13236; KEGG R02147; MetaNetX MNXR103345.
- 5-Phospho-alpha-D-ribose 1-diphosphate + Xanthine => Diphosphate + Xanthosine 5-phosphate in the cytosol. xanthine phosphoribosyltransferase (EC 2.4.2.22, 2.4.2.8), encoded by g.207294.CDS.1582 or g.207294.CDS.1775. KEGG R02142; MetaNetX MNXR105243.

Genes: g.207294.CDS.968, g.207294.CDS.560, g.207294.CDS.133, g.207294.CDS.810, g.207294.CDS.1582, g.207294.CDS.1775